Urea degradation in Alcanivorax profundi

Class: Nitrogen metabolism. Proteins placed by automatic annotation (unreviewed entries).

Sub-pathway: CO(2) and NH(3) from urea (urease route)
Step 1 of 1: urease (EC 3.5.1.5). Genes: ureB (D4A39_08330, A0A418XZK8), ureC (D4A39_08325, A0A418XZK9), ureA (D4A39_08335, A0A418XZM8)
  urea + 2 H2O + H(+) = hydrogencarbonate + 2 NH4(+) [RHEA:20557]
